# Amino acid metabolism > degradation > aromatic amino acid > tyrosine

Organism: Digitaria exilis
Source: MapMan bin assignment (PLAZA 5.0)

Amino acid metabolism > degradation > aromatic amino acid > tyrosine > tyrosine aminotransferase (TAT) (19):
- Dexi3B01G0024940
- Dexi1B01G0012290
- Dexi1A01G0013040
- Dexi8A01G0016530
- Dexi8B01G0011190
- Dexi8A01G0012270
- Dexi1B01G0012270
- Dexi8B01G0011200
- Dexi4B01G0012690
- Dexi8A01G0012370
- Dexi4A01G0012600
- Dexi1B01G0012370
- Dexi8B01G0011100
- Dexi8B01G0014810
- Dexi8A01G0012390
- Dexi1B01G0012280
- Dexi1A01G0012970
- Dexi3A01G0024290
- Dexi8A01G0012540

Amino acid metabolism > degradation > aromatic amino acid > tyrosine > homogentisate dioxygenase (3):
Dexi4B01G0000130, Dexi4A01G0000130, Dexi4A01G0000140

Amino acid metabolism > degradation > aromatic amino acid > tyrosine > maleylacetoacetate isomerase (7):
Dexi1A01G0017500, Dexi1B01G0016360, Dexi3A01G0005710, Dexi3B01G0005690, Dexi3B01G0005740, Dexi8A01G0007400, Dexi8B01G0006400

Amino acid metabolism > degradation > aromatic amino acid > tyrosine > fumarylacetoacetate hydrolase (FAH) (2):
- Dexi1A01G0007980
- Dexi1B01G0007680

Identifier: 4.2.8.4
Parent bin: Amino acid metabolism > degradation > aromatic amino acid
Child terms with annotated genes: Amino acid metabolism > degradation > aromatic amino acid > tyrosine > tyrosine aminotransferase (TAT) (19); Amino acid metabolism > degradation > aromatic amino acid > tyrosine > homogentisate dioxygenase (3); Amino acid metabolism > degradation > aromatic amino acid > tyrosine > maleylacetoacetate isomerase (7); Amino acid metabolism > degradation > aromatic amino acid > tyrosine > fumarylacetoacetate hydrolase (FAH) (2)
